One subsystem of AGORA2 Pseudomonas putida DLL E4, a genome-scale metabolic model of Pseudomonas putida DLL E4, version 2.01: 32 reactions and 25 genes.
Reactions are grouped by the subsystem they have in other AGORA2 strains.

1. Ethanolamine ammonia-lyase, EC 4.3.1.7
   Ethanolamine → Acetaldehyde + Ammonium  (cytoplasm)
   Genes: Pseudomonas_putida_DLL_E4__.RAST.CDS.563 or Pseudomonas_putida_DLL_E4__.RAST.CDS.562
   Rhea 15316; KEGG R00749; MetaNetX MNXR97968

2. glucosamine-1-phosphate N-acetyltransferase, EC 2.3.1.157
   Acetyl-CoA + D-Glucosamine 1-phosphate → N-Acetyl-D-glucosamine 1-phosphate + CoA + H+  (cytoplasm)
   Genes: Pseudomonas_putida_DLL_E4__.RAST.CDS.4 and Pseudomonas_putida_DLL_E4__.RAST.CDS.4
   MetaNetX MNXR2417

3. glutamine synthetase (uaaAgld), EC 6.3.1.2
   ATP + Ammonium + Undecaprenyl-diphospho-N-acetylmuramoyl-(N-acetylglucosamine)-L-alanyl-D-glutamyl-L-lysyl-D-alanyl-D-alanine → ADP + H+ + phosphate + Undecaprenyl-diphospho-N-acetylmuramoyl-(N-acetylglucosamine)-L-alanyl-D-glutaminyl-L-lysyl-D-alanyl-D-alanine  (cytoplasm)
   Genes: Pseudomonas_putida_DLL_E4__.RAST.CDS.5567 or Pseudomonas_putida_DLL_E4__.RAST.CDS.3600
   MetaNetX MNXR83019

4. Hexadecanoyl(palmitoyl)-glycerol-3-phosphate O-acyltransferase
   Glycerol 3-phosphate + fa6coa,Iso-C16:0 CoA Isohexadecanoyl-CoA ⇌ 1-hexadecanoyl-sn-glycerol 3-phosphate + CoA  (cytoplasm)
   Genes: Pseudomonas_putida_DLL_E4__.RAST.CDS.1517 or Pseudomonas_putida_DLL_E4__.RAST.CDS.1167 or (Pseudomonas_putida_DLL_E4__.RAST.CDS.403 and Pseudomonas_putida_DLL_E4__.RAST.CDS.1918)
   MetaNetX MNXR80496

5. phosphoglucosamine mutase, EC 5.4.2.10
   D-Glucosamine 1-phosphate ⇌ D-Glucosamine 6-phosphate  (cytoplasm)
   Genes: Pseudomonas_putida_DLL_E4__.RAST.CDS.5225
   MetaNetX MNXR4183

6. Stearoyl-glycerol-3-phosphate O-acyltransferase
   Glycerol 3-phosphate + Stearoyl-CoA (n-C18:0CoA) → 1-octadecanoyl-sn-glycerol 3-phosphate + CoA  (cytoplasm)
   Genes: Pseudomonas_putida_DLL_E4__.RAST.CDS.1167 or Pseudomonas_putida_DLL_E4__.RAST.CDS.1517 or (Pseudomonas_putida_DLL_E4__.RAST.CDS.403 and Pseudomonas_putida_DLL_E4__.RAST.CDS.1918)
   MetaNetX MNXR92341

7. Tetradecanoyl-CoA(myristoyl)-glycerol-3-phosphate O-acyltransferase
   Glycerol 3-phosphate + Tetradecanoyl-CoA (n-C14:0CoA) ⇌ 1-tetradecanoyl-sn-glycerol 3-phosphate + CoA  (cytoplasm)
   Genes: Pseudomonas_putida_DLL_E4__.RAST.CDS.1167 or Pseudomonas_putida_DLL_E4__.RAST.CDS.1517 or (Pseudomonas_putida_DLL_E4__.RAST.CDS.403 and Pseudomonas_putida_DLL_E4__.RAST.CDS.1918)
   MetaNetX MNXR28660

8. DTDP-4-Dehydrorhamnose 3, 5-Epimerase, EC 5.1.3.13
   dTDP-4-dehydro-6-deoxy-alpha-D-glucose(2-) → dTDP-4-dehydro-6-deoxy-L-mannose(2-)  (cytoplasm)
   Genes: Pseudomonas_putida_DLL_E4__.RAST.CDS.268 or Pseudomonas_putida_DLL_E4__.RAST.CDS.1792
   MetaNetX MNXR74752

9. myristoyl-lipoteichoic acid synthesis (n=24), linked, N-acetylglucosamine substituted, EC 2.7.8.-
   Myristoyllipoteichoic acid (n=24), linked, unsubstituted + 24 UDP-N-acetyl-alpha-D-glucosamine(2-) ⇌ 24 H+ + Myristoyllipoteichoic acid (n=24), linked, N-acetyl-D-glucosamine + 24 UDP  (cytoplasm)
   Genes: Pseudomonas_putida_DLL_E4__.RAST.CDS.1807
   MetaNetX MNXR67455

10. palmitoyl-lipoteichoic acid synthesis (n=24), linked, N-acetylglucosamine substituted, EC 2.7.8.-
   Palmitoyllipoteichoic acid (n=24), linked, unsubstituted + 24 UDP-N-acetyl-alpha-D-glucosamine(2-) ⇌ 24 H+ + Palmitoyllipoteichoic acid (n=24), linked, N-acetyl-D-glucosamine + 24 UDP  (cytoplasm)
   Genes: Pseudomonas_putida_DLL_E4__.RAST.CDS.1807
   MetaNetX MNXR67454

11. stearoyl-lipoteichoic acid synthesis (n=24), linked, N-acetylglucosamine substituted, EC 2.7.8.-
   Stearoyllipoteichoic acid (n=24), linked, unsubstituted + 24 UDP-N-acetyl-alpha-D-glucosamine(2-) ⇌ 24 H+ + Stearoyllipoteichoic acid (n=24), linked, N-acetyl-D-glucosamine + 24 UDP  (cytoplasm)
   Genes: Pseudomonas_putida_DLL_E4__.RAST.CDS.1807
   MetaNetX MNXR67456

12. anteisopentadecanoyl-lipoteichoic acid synthesis (n=24), linked, N-acetylglucosamine substituted, EC 2.7.8.-
   Anteisopentadecanoyllipoteichoic acid (n=24), linked, unsubstituted + 24 UDP-N-acetyl-alpha-D-glucosamine(2-) ⇌ Anteisopentadecanoyllipoteichoic acid (n=24), linked, N-acetyl-D-glucosamine + 24 H+ + 24 UDP  (cytoplasm)
   Genes: Pseudomonas_putida_DLL_E4__.RAST.CDS.1807
   MetaNetX MNXR67461

13. anteisoheptadecanoyl-lipoteichoic acid synthesis (n=24), linked, N-acetylglucosamine substituted, EC 2.7.8.-
   Anteisoheptadecanoyllipoteichoic acid (n=24), linked, unsubstituted + 24 UDP-N-acetyl-alpha-D-glucosamine(2-) ⇌ Anteisoheptadecanoyllipoteichoic acid (n=24), linked, N-acetyl-D-glucosamine + 24 H+ + 24 UDP  (cytoplasm)
   Genes: Pseudomonas_putida_DLL_E4__.RAST.CDS.1807
   MetaNetX MNXR67458

14. isotetradecanoyl-lipoteichoic acid synthesis (n=24), linked, N-acetylglucosamine substituted, EC 2.7.8.-
   Isotetradecanoyllipoteichoic acid (n=24), linked, unsubstituted + 24 UDP-N-acetyl-alpha-D-glucosamine(2-) ⇌ 24 H+ + Isotetradecanoyllipoteichoic acid (n=24), linked, N-acetyl-D-glucosamine + 24 UDP  (cytoplasm)
   Genes: Pseudomonas_putida_DLL_E4__.RAST.CDS.1807
   MetaNetX MNXR67459

15. isopentadecanoyl-lipoteichoic acid synthesis (n=24), linked, N-acetylglucosamine substituted, EC 2.7.8.-
   Isopentadecanoyllipoteichoic acid (n=24), linked, unsubstituted + 24 UDP-N-acetyl-alpha-D-glucosamine(2-) ⇌ 24 H+ + Isopentadecanoyllipoteichoic acid (n=24), linked, N-acetyl-D-glucosamine + 24 UDP  (cytoplasm)
   Genes: Pseudomonas_putida_DLL_E4__.RAST.CDS.1807
   MetaNetX MNXR67460

16. isohexadecanoyl-lipoteichoic acid synthesis (n=24), linked, N-acetylglucosamine substituted, EC 2.7.8.-
   Isohexadecanoyllipoteichoic acid (n=24), linked, unsubstituted + 24 UDP-N-acetyl-alpha-D-glucosamine(2-) ⇌ 24 H+ + Isohexadecanoyllipoteichoic acid (n=24), linked, N-acetyl-D-glucosamine + 24 UDP  (cytoplasm)
   Genes: Pseudomonas_putida_DLL_E4__.RAST.CDS.1807
   MetaNetX MNXR67462

17. isoheptadecanoyl-lipoteichoic acid synthesis (n=24), linked, N-acetylglucosamine substituted, EC 2.7.8.-
   Isoheptadecanoyllipoteichoic acid (n=24), linked, unsubstituted + 24 UDP-N-acetyl-alpha-D-glucosamine(2-) ⇌ 24 H+ + Isoheptadecanoyllipoteichoic acid (n=24), linked, N-acetyl-D-glucosamine + 24 UDP  (cytoplasm)
   Genes: Pseudomonas_putida_DLL_E4__.RAST.CDS.1807
   MetaNetX MNXR67457

18. UDP-N-acetylenolpyruvoylglucosamine reductase, EC 1.1.1.158
   H+ + NADPH + UDP-N-acetyl-3-O-(1-carboxyvinyl)-D-glucosamine → NADP+ + UDP-N-acetylmuramate  (cytoplasm)
   Genes: Pseudomonas_putida_DLL_E4__.RAST.CDS.1909
   MetaNetX MNXR55988

19. UDP-N-acetylmuramoyl-L-alanine synthetase, EC 6.3.2.8
   L-alanine + ATP + UDP-N-acetylmuramate → ADP + H+ + phosphate + UDP-N-acetylmuramoyl-L-alanine  (cytoplasm)
   Genes: Pseudomonas_putida_DLL_E4__.RAST.CDS.5010
   MetaNetX MNXR55986

20. UDP-N-acetylmuramoyl-L-alanyl-D-glutamate synthetase, EC 6.3.2.9
   ATP + D-Glutamate + UDP-N-acetylmuramoyl-L-alanine → ADP + H+ + phosphate + UDP-N-acetylmuramoyl-L-alanyl-D-glutamate  (cytoplasm)
   Genes: Pseudomonas_putida_DLL_E4__.RAST.CDS.5013
   MetaNetX MNXR5205

21. UDP-N-acetylmuramoyl-L-alanyl-D-glutamyl-meso-2,6-diaminopimelate synthetase, EC 6.3.2.13
   meso-2,6-Diaminoheptanedioate + ATP + UDP-N-acetylmuramoyl-L-alanyl-D-glutamate → ADP + H+ + phosphate + UDP-N-acetylmuramoyl-L-alanyl-D-gamma-glutamyl-meso-2,6-diaminopimelate  (cytoplasm)
   Genes: Pseudomonas_putida_DLL_E4__.RAST.CDS.5016
   MetaNetX MNXR5186

22. UDP-N-acetylmuramoyl-L-alanyl-D-glutamyl-meso-2,6-diaminopimeloyl-D-alanyl-D-alanine synthetase, EC 6.3.2.15
   D-Alanyl-D-alanine + ATP + UDP-N-acetylmuramoyl-L-alanyl-D-gamma-glutamyl-meso-2,6-diaminopimelate → ADP + H+ + phosphate + UDP-N-acetylmuramoyl-L-alanyl-D-glutamyl-meso-2,6-diaminopimeloyl-D-alanyl-D-alanine  (cytoplasm)
   MetaNetX MNXR5251

23. phospho-N-acetylmuramoyl-pentapeptide-transferase (meso-2,6-diaminopimelate), EC 2.7.8.13
   Undecaprenyl phosphate + UDP-N-acetylmuramoyl-L-alanyl-D-glutamyl-meso-2,6-diaminopimeloyl-D-alanyl-D-alanine → Undecaprenyl-diphospho-N-acetylmuramoyl-L-alanyl-D-glutamyl-meso-2,6-diaminopimeloyl-D-alanyl-D-alanine + UMP  (cytoplasm)
   Genes: Pseudomonas_putida_DLL_E4__.RAST.CDS.5014
   MetaNetX MNXR4101

24. UDP-N-acetylglucosamine-N-acetylmuramyl-(pentapeptide)pyrophosphoryl-undecaprenol N-acetylglucosamine transferase, EC 2.4.1.227
   UDP-N-acetyl-alpha-D-glucosamine(2-) + Undecaprenyl-diphospho-N-acetylmuramoyl-L-alanyl-D-glutamyl-meso-2,6-diaminopimeloyl-D-alanyl-D-alanine → H+ + Undecaprenyl-diphospho-N-acetylmuramoyl-(N-acetylglucosamine)-L-ala-D-glu-meso-2,6-diaminopimeloyl-D-ala-D-ala + UDP  (cytoplasm)
   Genes: Pseudomonas_putida_DLL_E4__.RAST.CDS.5011
   MetaNetX MNXR55985

25. glutamine synthetase (uaagmda), EC 6.3.1.2
   ATP + Ammonium + Undecaprenyl-diphospho-N-acetylmuramoyl-(N-acetylglucosamine)-L-ala-D-glu-meso-2,6-diaminopimeloyl-D-ala-D-ala → ADP + H+ + phosphate + Undecaprenyl-diphospho-N-acetylmuramoyl-(N-acetylglucosamine)-L-alanyl-D-glutaminyl-meso-2,6-diaminopimeloyl-D-alanyl-D-alanine  (cytoplasm)
   Genes: Pseudomonas_putida_DLL_E4__.RAST.CDS.3600 or Pseudomonas_putida_DLL_E4__.RAST.CDS.5567
   MetaNetX MNXR83021

26. Peptidoglycan subunit synthesis
   Peptidoglycan polymer (n-1 subunits) + H+ + Undecaprenyl-diphospho-N-acetylmuramoyl-(N-acetylglucosamine)-L-ala-D-glu-meso-2,6-diaminopimeloyl-D-ala-D-ala → Peptidoglycan polymer (n subunits) + CO2 + Undecaprenyl diphosphate  (cytoplasm)
   Genes: Pseudomonas_putida_DLL_E4__.RAST.CDS.5607 or Pseudomonas_putida_DLL_E4__.RAST.CDS.5189
   MetaNetX MNXR67415

27. undecaprenyl-diphosphatase, EC 3.6.1.27
   H2O + Undecaprenyl diphosphate → H+ + phosphate + Undecaprenyl phosphate  (cytoplasm)
   Genes: Pseudomonas_putida_DLL_E4__.RAST.CDS.1823 or Pseudomonas_putida_DLL_E4__.RAST.CDS.2936
   MetaNetX MNXR55989

28. UDP-N-acetylglucosamine:undecaprenylphosphate N-acetylglucosamine -1-phosphate transferase, EC 2.7.8.33
   UDP-N-acetyl-alpha-D-glucosamine(2-) + Undecaprenyl phosphate → UMP + Undecaprenyl diphospho N-acetyl-glucosamine  (cytoplasm)
   Genes: Pseudomonas_putida_DLL_E4__.RAST.CDS.1807
   MetaNetX MNXR81467

29. phospho-N-acetylmuramoyl-pentapeptide-transferase (gamma-glutamate), EC 2.7.8.13
   UDP-N-acetylmuramoyl-L-alanyl-gamma-D-glutamyl-L-lysyl-D-alanyl-D-alanine + Undecaprenyl phosphate → Undecaprenyl-diphospho-N-acetylmuramoyl-L-alanyl-gamma-D-glutamyl-L-lysyl-D-alanyl-D-alanine + UMP  (cytoplasm)
   Genes: Pseudomonas_putida_DLL_E4__.RAST.CDS.5014
   MetaNetX MNXR55822

30. UDP-N-acetylglucosamine-N-acetylmuramyl-(pentapeptide)pyrophosphoryl-undecaprenol N-acetylglucosamine transferase, EC 2.4.1.227
   Undecaprenyl-diphospho-N-acetylmuramoyl-L-alanyl-gamma-D-glutamyl-L-lysyl-D-alanyl-D-alanine + UDP-N-acetyl-alpha-D-glucosamine(2-) → H+ + Undecaprenyl-diphospho-N-acetylmuramoyl-(N-acetylglucosamine)-L-alanyl-gamma-D-glutamyl-L-lysyl-D-alanyl-D-alanine + UDP  (cytoplasm)
   Genes: Pseudomonas_putida_DLL_E4__.RAST.CDS.5011
   MetaNetX MNXR55984

31. glutamine synthetase (uaaGgla), EC 6.3.1.2
   ATP + Ammonium + Undecaprenyl-diphospho-N-acetylmuramoyl-(N-acetylglucosamine)-L-alanyl-gamma-D-glutamyl-L-lysyl-D-alanyl-D-alanine → ADP + H+ + phosphate + Undecaprenyl-diphospho-N-acetylmuramoyl-(N-acetylglucosamine)-L-alanyl-D-isoglutaminyl-L-lysyl-D-alanyl-D-alanine  (cytoplasm)
   Genes: Pseudomonas_putida_DLL_E4__.RAST.CDS.3600 or Pseudomonas_putida_DLL_E4__.RAST.CDS.5567
   MetaNetX MNXR83020

32. Undecaprenyl diphosphate synthase, EC 2.5.1.31
   Farnesyl diphosphate + 8 Isopentenyl diphosphate → 8 Diphosphate + Undecaprenyl diphosphate  (cytoplasm)
   Genes: Pseudomonas_putida_DLL_E4__.RAST.CDS.1537 or Pseudomonas_putida_DLL_E4__.RAST.CDS.1187
   MetaNetX MNXR55990

Subsystem: Cell wall biosynthesis